Organism: Halorubrum aquaticum. Proteins placed by automatic annotation (unreviewed entries).

Member: GTP cyclohydrolase IV (EC 3.5.4.39). Genes: mptA (SAMN04488066_12054, A0A1I3CAC8)
  GTP + H2O = 7,8-dihydroneopterin 2',3'-cyclic phosphate + formate + diphosphate + H(+) [RHEA:25860]

Pathway: 5,6,7,8-tetrahydromethanopterin biosynthesis (cofactor biosynthesis) in Halorubrum aquaticum.
